GMP biosynthesis in Novacetimonas maltaceti

Class: Purine metabolism. Proteins placed by automatic annotation (unreviewed entries).

Sub-pathway: GMP from XMP (L-Gln route)
Step 1 of 1: GMP synthase (glutamine-hydrolyzing) (EC 6.3.5.2). Genes: guaA (KMAL_14330, A0A2S3W308)
  XMP + L-glutamine + ATP + H2O = GMP + L-glutamate + AMP + diphosphate + 2 H(+) [RHEA:11680]
